One subsystem of EMBL GEMs Rhodanobacter fulvus Jip2, a genome-scale metabolic model of Rhodanobacter fulvus Jip2: 29 reactions and 8 genes.
The model file names no subsystems; reactions are grouped by the subsystem or pathway that their identifiers have in BiGG, VMH, KEGG or MetaCyc, so a group may be only a fragment of its pathway.

1. 3,4DHBZt2
   3,4-Dihydroxybenzoate [extracellular space] <-> 3,4-Dihydroxybenzoate [periplasm]
   Genes: WP_007081252.1

2. 3-methylbutanoic acid transport via diffusion (extracellular to periplasm)
   3-Methylbutanoic acid [extracellular space] <-> 3-Methylbutanoic acid [periplasm]
   Genes: WP_007081705.1

3. 4-hydroxybenzaldehyde transport via diffusion (extracellular to periplasm)
   4-Hydroxybenzaldehyde [extracellular space] <-> 4-Hydroxybenzaldehyde [periplasm]
   Genes: WP_007081705.1

4. 4-Hydroxybenzoate transport (extracellular)
   4-Hydroxybenzoate [extracellular space] <-> 4-Hydroxybenzoate [periplasm]
   Genes: WP_007081705.1

5. Arsenate transporter (extracellular to periplasm)
   Arsenate [extracellular space] <-> Arsenate [periplasm]
   Genes: WP_007081705.1

6. Benzyl alcohol transport via diffusion (extraorganism to periplasm)
   Benzyl alcohol [periplasm] <-> Benzyl alcohol [extracellular space]
   Genes: WP_007081705.1

7. Cromate transport via diffusion (extracellular to periplasm)
   Chromate [extracellular space] <-> Chromate [periplasm]
   Genes: WP_007081705.1

8. Deoxyadenosine transport via diffusion (extracellular to periplasm)
   Deoxyadenosine [extracellular space] <-> Deoxyadenosine [periplasm]

9. Deoxycytidine transport via diffusion (extracellular to periplasm)
   Deoxycytidine [extracellular space] <-> Deoxycytidine [periplasm]

10. Fatty acid (dodecanoate) transport via facilitated irreversible diffusion (extracellular to periplasm)
   Dodecanoate (n-C12:0) [extracellular space] -> Dodecanoate (n-C12:0) [periplasm]
   Genes: WP_007081337.1

11. Deoxyuridine transport via diffusion (extracellular to periplasm)
   Deoxyuridine [extracellular space] <-> Deoxyuridine [periplasm]

12. Fe-enterobactin transport via ton system (extracellular)
   Fe-enterobactin [extracellular space] + H+ [periplasm] -> H+ [cytosol] + Fe-enterobactin [periplasm]

13. Guanine transport via diffusion (extracellular to periplasm)
   Guanine [extracellular space] <-> Guanine [periplasm]
   Genes: WP_007081705.1

14. Hexadecanoate transport via facilitated irreversible diffusion (extracellular to periplasm)
   Hexadecanoate (n-C16:0) [extracellular space] -> Hexadecanoate (n-C16:0) [periplasm]
   Genes: WP_007081337.1

15. Hexadecenoate transport via facilitated irreversible diffusion (extracellular to periplasm)
   Hexadecenoate (n-C16:1) [extracellular space] -> Hexadecenoate (n-C16:1) [periplasm]
   Genes: WP_007081337.1

16. 4-hydroxyphenylacetate transport via diffusion (extracellular to periplasm)
   4-Hydroxyphenylacetate [extracellular space] <-> 4-Hydroxyphenylacetate [periplasm]
   Genes: WP_007082263.1

17. Isobutyrate transport via diffusion (extracellular to periplasm)
   Isobutyrate [extracellular space] <-> Isobutyrate [periplasm]
   Genes: WP_007081705.1

18. KDO(2)-lipid IV A transport via vector (periplasm to extracellular)
   KDO(2)-lipid IV(A) [periplasm] -> KDO(2)-lipid IV(A) [extracellular space]

19. Octadecanoate transport via facilitated irreversible diffusion (extracellular to periplasm)
   Octadecanoate (n-C18:0) [extracellular space] -> Octadecanoate (n-C18:0) [periplasm]
   Genes: WP_007081337.1

20. Octadecenoate (n-C18:1) transport via facilitated irreversible diffusion (extracellular to periplasm)
   Octadecenoate (n-C18:1) [extracellular space] -> Octadecenoate (n-C18:1) [periplasm]
   Genes: WP_007081337.1

21. Oxalate:Formate antiporter (extracellular to periplasm)
   Oxalate [extracellular space] <-> Oxalate [periplasm]
   Genes: WP_007081705.1

22. Toluene  outer membrane porin transport
   Toluene [extracellular space] <-> Toluene [periplasm]
   Genes: WP_007081705.1

23. Tetradecanoate transport via facilitated irreversible diffusion (extracellular to periplasm)
   Tetradecanoate (n-C14:0) [extracellular space] -> Tetradecanoate (n-C14:0) [periplasm]
   Genes: WP_007081337.1

24. Tetradecenoate transport via facilitated irreversible diffusion (extracellular to periplasm)
   Tetradecenoate (n-C14:1) [extracellular space] -> Tetradecenoate (n-C14:1) [periplasm]
   Genes: WP_007081337.1

25. Vanillin transport via diffusion  extracellular to periplasm
   Vanillin [extracellular space] <-> Vanillin [periplasm]

26. Novobiocin transport via diffusion (extracellular to periplasm)
   Novobiocin [extracellular space] <-> Novobiocin [periplasm]
   Genes: none (spontaneous)

27. Novobiocin transport via TolC system
   H+ [periplasm] + Novobiocin [periplasm] -> H+ [cytosol] + Novobiocin [extracellular space]
   Genes: (WP_007079798.1 and WP_007079799.1 and WP_007081097.1) or (WP_007079799.1 and WP_007081097.1 and WP_007082419.1)

28. Rifampin transport via diffusion (extracellular to periplasm)
   Rifampin [extracellular space] <-> Rifampin [periplasm]
   Genes: none (spontaneous)

29. Rifampin transport via TolC system
   H+ [periplasm] + Rifampin [periplasm] -> H+ [cytosol] + Rifampin [extracellular space]
   Genes: (WP_007079798.1 and WP_007079799.1 and WP_007081097.1) or (WP_007079799.1 and WP_007081097.1 and WP_007082419.1)

Genes: WP_007081252.1, WP_007081705.1, WP_007081337.1, WP_007082263.1, WP_007079798.1, WP_007079799.1, WP_007081097.1, WP_007082419.1

Subsystem: Transport, Outer Membrane